Organism: Helianthus annuus
Source: MapMan bin assignment (PLAZA 5.0)

Steroid 22-alpha-hydroxylase (1):
HanXRQChr16g0530291

Steroid 3-dehydrogenase (2):
HanXRQChr08g0222121, HanXRQChr15g0496251

Steroid 5-alpha-reductase (1):
HanXRQChr12g0376101

3-epi-6-deoxocathasterone 23-monooxygenase (3):
HanXRQChr10g0313081, HanXRQChr12g0360611, HanXRQChr16g0530811

6-deoxocastasterone 6-oxidase (2):
HanXRQChr15g0472771, HanXRQChr17g0546501

MapMan bin: Phytohormone action > brassinosteroid > biosynthesis
Identifier: 11.3.1
Parent bin: Phytohormone action > brassinosteroid
Child terms with annotated genes: Phytohormone action > brassinosteroid > biosynthesis > steroid 22-alpha-hydroxylase (DWF4) (1); Phytohormone action > brassinosteroid > biosynthesis > steroid 3-dehydrogenase (CPD) (2); Phytohormone action > brassinosteroid > biosynthesis > steroid 5-alpha-reductase (DET2) (1); Phytohormone action > brassinosteroid > biosynthesis > 3-epi-6-deoxocathasterone 23-monooxygenase (3); Phytohormone action > brassinosteroid > biosynthesis > 6-deoxocastasterone 6-oxidase (BR6OX) (2)
